Porphyrin metabolism - Microcystis viridis
KEGG pathway mvz00860
Organism: Microcystis viridis (Prokaryotes > Bacteria > Cyanobacteriota > Microcystis)
Projected from a reference pathway through KEGG orthologs, so not all of it need apply to this organism.
Class: Metabolism > Metabolism of cofactors and vitamins

Heme biosynthesis, plants and bacteria, glutamate => heme (module M00121, complete in this genome)
Step 1: L-Glutamate => L-Glutamyl-tRNA(Glu). tRNA(Glu) + L-Glutamate + ATP <=> L-Glutamyl-tRNA(Glu) + Diphosphate + AMP (R05578, EC 6.1.1.17). Catalysed by glutamyl-tRNA synthetase: gltX (myaer102_25410).
Step 2: L-Glutamyl-tRNA(Glu) => (S)-4-Amino-5-oxopentanoate. L-Glutamyl-tRNA(Glu) + NADPH + H+ <=> (S)-4-Amino-5-oxopentanoate + tRNA(Glu) + NADP+ (R04109, EC 1.2.1.70). Catalysed by glutamyl-tRNA reductase: hemA (myaer102_05960).
Step 3: (S)-4-Amino-5-oxopentanoate => 5-Aminolevulinate. 5-Aminolevulinate <=> (S)-4-Amino-5-oxopentanoate (R02272, EC 5.4.3.8). Catalysed by glutamate-1-semialdehyde 2,1-aminomutase: hemL (myaer102_13450).
Step 4: 5-Aminolevulinate => Porphobilinogen. 2 5-Aminolevulinate <=> Porphobilinogen + 2 H2O (R00036, EC 4.2.1.24). Catalysed by porphobilinogen synthase: hemB_2 (myaer102_55480), hemB_1 (myaer102_14570).
Step 5: Porphobilinogen => Hydroxymethylbilane. 4 Porphobilinogen + H2O <=> Hydroxymethylbilane + 4 Ammonia (R00084, EC 2.5.1.61). Catalysed by hydroxymethylbilane synthase: hemC (myaer102_17060).
Step 6: Hydroxymethylbilane => Uroporphyrinogen III. Hydroxymethylbilane <=> Uroporphyrinogen III + H2O (R03165, EC 4.2.1.75). Catalysed by uroporphyrinogen III methyltransferase / synthase: cobA (myaer102_27730).
Step 7: Uroporphyrinogen III => Coproporphyrinogen III. Uroporphyrinogen III <=> Coproporphyrinogen III + 4 CO2 (R03197, EC 4.1.1.37). Catalysed by uroporphyrinogen decarboxylase: hemE (myaer102_06770).
Step 8: Coproporphyrinogen III => Protoporphyrinogen IX. Coproporphyrinogen III + Oxygen <=> Protoporphyrinogen IX + 2 CO2 + 2 H2O (R03220, EC 1.3.3.3). Catalysed by coproporphyrinogen III oxidase: hemF (myaer102_41310).
Step 9: Protoporphyrinogen IX => Protoporphyrin. Protoporphyrinogen IX + 3 Acceptor <=> Protoporphyrin + 3 Reduced acceptor (R12605, EC 1.3.99.-). Catalysed by protoporphyrinogen IX oxidase: myaer102_00270.
Step 10: Protoporphyrin => Heme. Protoporphyrin + Fe2+ <=> Heme + 2 H+ (R00310, EC 4.98.1.1). Catalysed by protoporphyrin/coproporphyrin ferrochelatase: hemH_2 (myaer102_43970), hemH_1 (myaer102_09660).

Cobalamin biosynthesis, anaerobic, uroporphyrinogen III => sirohydrochlorin => cobyrinate a,c-diamide (module M00924, partly present)
Step 1: Uroporphyrinogen III => Precorrin 2. 2 S-Adenosyl-L-methionine + Uroporphyrinogen III <=> 2 S-Adenosyl-L-homocysteine + Precorrin 2 (R03194, EC 2.1.1.107). Catalysed by uroporphyrin-III C-methyltransferase: myaer102_20710; uroporphyrinogen III methyltransferase / synthase: cobA.
Step 2: Precorrin 2 => Sirohydrochlorin. Reaction R03947. No gene is listed for this step.
Step 3: Sirohydrochlorin => Cobalt-sirohydrochlorin. Sirohydrochlorin + Cobalt ion <=> Cobalt-sirohydrochlorin + 2 H+ (R05807, EC 4.99.1.3). Catalysed by sirohydrochlorin cobaltochelatase: cbiX (myaer102_40250).
Step 4: Cobalt-sirohydrochlorin => Cobalt-factor III. Cobalt-sirohydrochlorin + S-Adenosyl-L-methionine <=> Cobalt-factor III + S-Adenosyl-L-homocysteine (R05808, EC 2.1.1.151). Catalysed by precorrin-2/cobalt-factor-2 C20-methyltransferase: cobI (myaer102_37810).
Step 5: Cobalt-factor III => Cobalt-precorrin 4. S-Adenosyl-L-methionine + Cobalt-factor III + Reduced acceptor <=> S-Adenosyl-L-homocysteine + Cobalt-precorrin 4 + Acceptor (R11580, EC 2.1.1.272). Catalysed by cobalt-precorrin 5A hydrolase / cobalt-factor III methyltransferase / precorrin-3B C17-methyltransferase: cobJ_2 (myaer102_16530).
Step 6: Cobalt-precorrin 4 => Cobalt-precorrin 5A. Cobalt-precorrin 4 + S-Adenosyl-L-methionine <=> Cobalt-precorrin 5A + S-Adenosyl-L-homocysteine (R05810, EC 2.1.1.271). Catalysed by precorrin-4/cobalt-precorrin-4 C11-methyltransferase: cobM (myaer102_02410).
Step 7: Cobalt-precorrin 5A => Cobalt-precorrin 5B. Cobalt-precorrin 5A + H2O <=> Cobalt-precorrin 5B + Acetaldehyde (R07772, EC 3.7.1.12). Catalysed by cobalt-precorrin 5A hydrolase: cobJ_1 (myaer102_03380); cobalt-precorrin 5A hydrolase / cobalt-factor III methyltransferase / precorrin-3B C17-methyltransferase: cobJ_2.
Step 8: Cobalt-precorrin 5B => Cobalt-precorrin 6. Cobalt-precorrin 5B + S-Adenosyl-L-methionine <=> Cobalt-precorrin 6 + S-Adenosyl-L-homocysteine (R07773, EC 2.1.1.195). Catalysed by cobalt-precorrin-5B (C1)-methyltransferase: cbiD (myaer102_50560).
Step 9: Cobalt-precorrin 6 => Cobalt-dihydro-precorrin 6. Cobalt-precorrin 6 + NADH + H+ <=> Cobalt-dihydro-precorrin 6 + NAD+ (R05812, EC 1.3.1.106). Catalysed by precorrin-6A/cobalt-precorrin-6A reductase: cbiJ (myaer102_12070).
Step 10: Cobalt-dihydro-precorrin 6 => Cobalt-precorrin 7. Cobalt-dihydro-precorrin 6 + S-Adenosyl-L-methionine <=> Cobalt-precorrin 7 + S-Adenosyl-L-homocysteine + CO2 (R07774, EC 2.1.1.196). Catalysed by precorrin-6B C5,15-methyltransferase / cobalt-precorrin-6B C5,C15-methyltransferase: myaer102_37750; cobalt-precorrin-6B (C15)-methyltransferase: myaer102_27710.
Step 11: Cobalt-precorrin 7 => Cobalt-precorrin 8. Cobalt-precorrin 7 + S-Adenosyl-L-methionine <=> Cobalt-precorrin 8 + S-Adenosyl-L-homocysteine (R07775, EC 2.1.1.289). Catalysed by precorrin-6B C5,15-methyltransferase / cobalt-precorrin-6B C5,C15-methyltransferase: myaer102_37750.
Step 12: Cobalt-precorrin 8 <=> Cobyrinate (R05814, EC 5.4.99.60). Catalysed by precorrin-8X/cobalt-precorrin-8 methylmutase: cobH (myaer102_37800).
Step 13: Cobyrinate => Cob(II)yrinate a,c diamide. Cobyrinate + 2 L-Glutamine + 2 ATP + 2 H2O <=> Cob(II)yrinate a,c diamide + 2 L-Glutamate + 2 ADP + 2 Orthophosphate (R05815, EC 6.3.5.11). Catalysed by cobyrinic acid a,c-diamide synthase: cobB (myaer102_40810).

Cobalamin biosynthesis, cobyrinate a,c-diamide => cobalamin (module M00122, partly present)
Step 1: Cob(II)yrinate a,c diamide => Adenosyl cobyrinate a,c diamide. 2 ATP + 2 Cob(II)yrinate a,c diamide + [Reduced NADPH---hemoprotein reductase] <=> 2 Triphosphate + 2 Adenosyl cobyrinate a,c diamide + [Oxidized NADPH---hemoprotein reductase] (R12184, EC 2.5.1.17). Catalysed by cob(I)alamin adenosyltransferase: cobO (myaer102_51510).
Step 2: Adenosyl cobyrinate a,c diamide => Adenosyl cobyrinate hexaamide. Adenosyl cobyrinate a,c diamide + 4 L-Glutamine + 4 ATP + 4 H2O <=> Adenosyl cobyrinate hexaamide + 4 L-Glutamate + 4 Orthophosphate + 4 ADP (R05225, EC 6.3.5.10). Catalysed by adenosylcobyric acid synthase: cobQ (myaer102_29350).
Step 3: Adenosyl cobyrinate hexaamide => Adenosyl cobinamide. ATP + Adenosyl cobyrinate hexaamide + (R)-1-Aminopropan-2-ol <=> ADP + Orthophosphate + Adenosyl cobinamide (R07302, EC 6.3.1.10). Catalysed by adenosylcobinamide-phosphate synthase: cobD (myaer102_10400).
Step 4: Adenosyl cobinamide => Adenosyl cobinamide phosphate. Adenosyl cobinamide + ATP <=> Adenosyl cobinamide phosphate + ADP (R05221, EC 2.7.1.156). Catalysed by adenosylcobinamide kinase / adenosylcobinamide-phosphate guanylyltransferase: cobP (myaer102_11820). Alternatively: Adenosyl cobinamide + GTP <=> Adenosyl cobinamide phosphate + GDP (R06558, EC 2.7.1.156). Catalysed by adenosylcobinamide kinase / adenosylcobinamide-phosphate guanylyltransferase: cobP.
* Alternative to steps 3-4: Adenosyl cobyrinate hexaamide => Adenosyl cobinamide phosphate. Adenosyl cobyrinate hexaamide + D-1-Aminopropan-2-ol O-phosphate + ATP <=> Adenosyl cobinamide phosphate + ADP + Orthophosphate (R06529, EC 6.3.1.10). Catalysed by adenosylcobinamide-phosphate synthase: cobD.
Step 5: Adenosyl cobinamide phosphate => Adenosine-GDP-cobinamide. Adenosyl cobinamide phosphate + GTP <=> Adenosine-GDP-cobinamide + Diphosphate (R05222, EC 2.7.7.62). Catalysed by adenosylcobinamide kinase / adenosylcobinamide-phosphate guanylyltransferase: cobP.
Step 6: New starting compound: Dimethylbenzimidazole => N1-(5-Phospho-alpha-D-ribosyl)-5,6-dimethylbenzimidazole. Reaction R04148. No gene is listed for this step.
Step 7: N1-(5-Phospho-alpha-D-ribosyl)-5,6-dimethylbenzimidazole => alpha-Ribazole. N1-(5-Phospho-alpha-D-ribosyl)-5,6-dimethylbenzimidazole + H2O <=> alpha-Ribazole + Orthophosphate (R04594, EC 3.1.3.73). Catalysed by alpha-ribazole phosphatase: myaer102_47400; ribonuclease H / adenosylcobalamin/alpha-ribazole phosphatase: myaer102_25750.
Step 8: Adenosine-GDP-cobinamide + alpha-Ribazole => Cobamide coenzyme. Cobamide coenzyme + GMP <=> Adenosine-GDP-cobinamide + alpha-Ribazole (R05223, EC 2.7.8.26). Catalysed by adenosylcobinamide-GDP ribazoletransferase: myaer102_06140.

Cobalamin biosynthesis, aerobic, uroporphyrinogen III => precorrin 2 => cobyrinate a,c-diamide (module M00925, partly present)
Step 1: Uroporphyrinogen III => Precorrin 2. Reaction R03194 (myaer102_20710, cobA), as in step 1 of module M00924.
Step 2: Precorrin 2 => Precorrin 3A. S-Adenosyl-L-methionine + Precorrin 2 <=> S-Adenosyl-L-homocysteine + Precorrin 3A + H+ (R03948, EC 2.1.1.130). Catalysed by precorrin-2/cobalt-factor-2 C20-methyltransferase: cobI.
Step 3: Precorrin 3A => Precorrin 3B. Reaction R05217. No gene is listed for this step.
Step 4: Precorrin 3B => Precorrin 4. S-Adenosyl-L-methionine + Precorrin 3B <=> S-Adenosyl-L-homocysteine + Precorrin 4 (R05180, EC 2.1.1.131). Catalysed by cobalt-precorrin 5A hydrolase / cobalt-factor III methyltransferase / precorrin-3B C17-methyltransferase: cobJ_2.
Step 5: Precorrin 4 => Precorrin 5. S-Adenosyl-L-methionine + Precorrin 4 <=> S-Adenosyl-L-homocysteine + Precorrin 5 (R05181, EC 2.1.1.133). Catalysed by precorrin-4/cobalt-precorrin-4 C11-methyltransferase: cobM.
Step 6: Precorrin 5 => Precorrin 6X. Reaction R05219. No gene is listed for this step.
Step 7: Precorrin 6X => Precorrin 6Y. Precorrin 6Y + NADP+ <=> Precorrin 6X + NADPH + H+ (R05150, EC 1.3.1.54). Catalysed by precorrin-6A/cobalt-precorrin-6A reductase: cbiJ.
Step 8: Precorrin 6Y => Precorrin 8X. 2 S-Adenosyl-L-methionine + Precorrin 6Y <=> 2 S-Adenosyl-L-homocysteine + Precorrin 8X + CO2 (R05149, EC 2.1.1.132). Catalysed by precorrin-6B C5,15-methyltransferase / cobalt-precorrin-6B C5,C15-methyltransferase: myaer102_37750.
Step 9: Precorrin 8X <=> Hydrogenobyrinate (R05177, EC 5.4.99.61). Catalysed by precorrin-8X/cobalt-precorrin-8 methylmutase: cobH.
Step 10: Hydrogenobyrinate => Hydrogenobyrinate a,c diamide. Hydrogenobyrinate + 2 L-Glutamine + 2 ATP + 2 H2O <=> Hydrogenobyrinate a,c diamide + 2 Orthophosphate + 2 L-Glutamate + 2 ADP (R05224, EC 6.3.5.9). Catalysed by cobyrinic acid a,c-diamide synthase: cobB.
Step 11: Hydrogenobyrinate a,c diamide => Cob(II)yrinate a,c diamide. Hydrogenobyrinate a,c diamide + Cobalt ion + ATP + H2O <=> Cob(II)yrinate a,c diamide + Orthophosphate + ADP + H+ (R05227, EC 6.6.1.2). Catalysed by cobaltochelatase CobN: cobN (myaer102_17970).

Further reactions
* Coproporphyrin III => Fe-coproporphyrin III. Fe-coproporphyrin III + 2 H+ <=> Coproporphyrin III + Fe2+ (R11329, EC 4.99.1.9). Catalysed by protoporphyrin/coproporphyrin ferrochelatase: hemH_2, hemH_1.
* Cob(I)yrinate a,c diamide => Adenosyl cobyrinate a,c diamide. Cob(I)yrinate a,c diamide + ATP <=> Adenosyl cobyrinate a,c diamide + Triphosphate (R05220, EC 2.5.1.17). Catalysed by cob(I)alamin adenosyltransferase: cobO.
* Uroporphyrinogen I => Coproporphyrinogen I. Uroporphyrinogen I <=> Coproporphyrinogen I + 4 CO2 (R04972, EC 4.1.1.37). Catalysed by uroporphyrinogen decarboxylase: hemE.
* Protoporphyrin => Magnesium protoporphyrin. ATP + Protoporphyrin + Magnesium cation + H2O <=> ADP + Orthophosphate + Magnesium protoporphyrin + 2 H+ (R03877, EC 6.6.1.1). Catalysed by magnesium chelatase subunit H: chlH_2 (myaer102_46210), chlH_1 (myaer102_33730); magnesium chelatase subunit D: chlD (myaer102_19550); magnesium chelatase subunit I: chlI (myaer102_22220).
* Magnesium protoporphyrin => Magnesium protoporphyrin monomethyl ester. S-Adenosyl-L-methionine + Magnesium protoporphyrin <=> S-Adenosyl-L-homocysteine + Magnesium protoporphyrin monomethyl ester (R04237, EC 2.1.1.11). Catalysed by magnesium-protoporphyrin O-methyltransferase: chlM (myaer102_27790).
* Magnesium protoporphyrin monomethyl ester => 13(1)-Hydroxy-magnesium-protoporphyrin IX 13-monomethyl ester. Magnesium protoporphyrin monomethyl ester + NADPH + H+ + Oxygen <=> 13(1)-Hydroxy-magnesium-protoporphyrin IX 13-monomethyl ester + NADP+ + H2O (R06265, EC 1.14.13.81). Catalysed by magnesium-protoporphyrin IX monomethyl ester (oxidative) cyclase: myaer102_13940, myaer102_20250.
* 13(1)-Hydroxy-magnesium-protoporphyrin IX 13-monomethyl ester => 13(1)-Oxo-magnesium-protoporphyrin IX 13-monomethyl ester. 13(1)-Hydroxy-magnesium-protoporphyrin IX 13-monomethyl ester + NADPH + H+ + Oxygen <=> 13(1)-Oxo-magnesium-protoporphyrin IX 13-monomethyl ester + NADP+ + 2 H2O (R06266, EC 1.14.13.81). Catalysed by magnesium-protoporphyrin IX monomethyl ester (oxidative) cyclase: myaer102_13940, myaer102_20250.
* 13(1)-Oxo-magnesium-protoporphyrin IX 13-monomethyl ester => Divinylprotochlorophyllide. 13(1)-Oxo-magnesium-protoporphyrin IX 13-monomethyl ester + NADPH + H+ + Oxygen <=> Divinylprotochlorophyllide + NADP+ + 2 H2O (R06267, EC 1.14.13.81). Catalysed by magnesium-protoporphyrin IX monomethyl ester (oxidative) cyclase: myaer102_13940, myaer102_20250.
* Protochlorophyllide => Chlorophyllide. Chlorophyllide + NADP+ <=> Protochlorophyllide + NADPH + H+ (R03845, EC 1.3.1.33). Catalysed by protochlorophyllide reductase: por (myaer102_47670).
* Chlorophyllide => Chlorophyll a. Chlorophyllide + Phytyl diphosphate <=> Chlorophyll a + Diphosphate (R06284, EC 2.5.1.62). Catalysed by chlorophyll/bacteriochlorophyll a synthase: chlG (myaer102_54720).
* Bacteriochlorophyllide b => Geranylgeranyl bacteriochlorophyllide b. Bacteriochlorophyllide b + Geranylgeranyl diphosphate <=> Geranylgeranyl bacteriochlorophyllide b + Diphosphate (R11517, EC 2.5.1.133). Catalysed by chlorophyll/bacteriochlorophyll a synthase: chlG.
* Geranylgeranyl bacteriochlorophyllide b => Bacteriochlorophyll b. Geranylgeranyl bacteriochlorophyllide b + 3 NADPH + 3 H+ <=> Bacteriochlorophyll b + 3 NADP+ (R11518, EC 1.3.1.111). Catalysed by geranylgeranyl diphosphate/geranylgeranyl-bacteriochlorophyllide a reductase: chlP (myaer102_23260).
* Bacteriochlorophyllide a => Geranylgeranyl bacteriochlorophyllide a. Geranylgeranyl diphosphate + Bacteriochlorophyllide a <=> Geranylgeranyl bacteriochlorophyllide a + Diphosphate (R11514, EC 2.5.1.133). Catalysed by chlorophyll/bacteriochlorophyll a synthase: chlG.
* Geranylgeranyl bacteriochlorophyllide a => Bacteriochlorophyll a. Bacteriochlorophyll a + 3 NADP+ <=> Geranylgeranyl bacteriochlorophyllide a + 3 NADPH + 3 H+ (R11226, EC 1.3.1.111). Catalysed by geranylgeranyl diphosphate/geranylgeranyl-bacteriochlorophyllide a reductase: chlP.
* Chlorophyllide b => Chlorophyll b. Chlorophyllide b + Phytyl diphosphate <=> Chlorophyll b + Diphosphate (R09067, EC 2.5.1.62). Catalysed by chlorophyll/bacteriochlorophyll a synthase: chlG.
* Protochlorophyllide => Chlorophyllide. Chlorophyllide + Oxidized ferredoxin + 2 ADP + 2 Orthophosphate <=> Protochlorophyllide + Reduced ferredoxin + 2 ATP + 2 H2O (R06282, EC 1.3.7.7). Catalysed by light-independent protochlorophyllide reductase subunit L: chlL (myaer102_49730); light-independent protochlorophyllide reductase subunit N: chlN (myaer102_49750); light-independent protochlorophyllide reductase subunit B: chlB (myaer102_26500).
* Divinylprotochlorophyllide => Divinyl chlorophyllide a. Divinyl chlorophyllide a + NADP+ <=> Divinylprotochlorophyllide + NADPH + H+ (R06286, EC 1.3.1.33). Catalysed by protochlorophyllide reductase: por.
* Divinylprotochlorophyllide => Protochlorophyllide. Protochlorophyllide + 2 Oxidized ferredoxin <=> Divinylprotochlorophyllide + 2 Reduced ferredoxin + 2 H+ (R11519, EC 1.3.7.13). Catalysed by 3,8-divinyl protochlorophyllide a 8-vinyl-reductase (ferredoxin): myaer102_14830.
* Fe2+ => Fe3+. Oxygen + 4 Fe2+ + 4 H+ <=> 4 Fe3+ + 2 H2O (R00078, EC 1.16.3.1). Catalysed by bacterioferritin: myaer102_04800.
* Biliverdin => Bilirubin. Bilirubin + NAD+ <=> Biliverdin + NADH + H+ (R02391, EC 1.3.1.24). Catalysed by biliverdin reductase: bvdR (myaer102_33990).
* Biliverdin => Bilirubin. Bilirubin + NADP+ <=> Biliverdin + NADPH + H+ (R02393, EC 1.3.1.24). Catalysed by biliverdin reductase: bvdR.
* Biliverdin => (3Z)-Phycocyanobilin. Biliverdin + 4 Reduced ferredoxin <=> (3Z)-Phycocyanobilin + 4 Oxidized ferredoxin (R05817, EC 1.3.7.5). Catalysed by phycocyanobilin:ferredoxin oxidoreductase: pcyA (myaer102_41190).
* Heme => Heme O. Heme + H2O + trans,trans-Farnesyl diphosphate <=> Heme O + Diphosphate (R07411, EC 2.5.1.141). Catalysed by heme o synthase: myaer102_00020.
* Heme O => Heme A. Heme O + H2O + 2 Acceptor <=> Heme A + 2 Reduced acceptor (R07412, EC 1.17.99.9). Catalysed by heme a synthase: ctaA (myaer102_00030).
* Heme => Biliverdin + Fe2+. Heme + 6 Reduced ferredoxin + 3 Oxygen + 6 H+ <=> Biliverdin + Fe2+ + CO + 6 Oxidized ferredoxin + 3 H2O (R11579, EC 1.14.15.20). Catalysed by heme oxygenase (biliverdin-producing, ferredoxin): ho1 (myaer102_48720).
* Cob(I)alamin => Cobamide coenzyme. ATP + Cob(I)alamin <=> Triphosphate + Cobamide coenzyme (R01492, EC 2.5.1.17). Catalysed by cob(I)alamin adenosyltransferase: cobO.
* Cobinamide => Adenosyl cobinamide. ATP + Cobinamide <=> Triphosphate + Adenosyl cobinamide (R07268, EC 2.5.1.17). Catalysed by cob(I)alamin adenosyltransferase: cobO.

Modules complete in this genome
* Heme biosynthesis, plants and bacteria, glutamate => heme (M00121)
